L-methionine salvage cycle I (bacteria and plants)

Organism: Camptotheca acuminata
Source: CacuminataCyc enzyme list, placed on PMN pathways by enzyme name (computationally predicted pathway/genome database)

Identifier: PWY-7528
Synonyms: 5'-methylthioadenosine cycle; MTA cycle; Yang cycle
Pathway class: L-methionine Salvage
Sub-pathways: S-methyl-5'-thioadenosine degradation I; spermidine biosynthesis I; S-adenosyl-L-methionine biosynthesis
Evidence in the reference record: computational

Summary (from the reference record of this pathway):
The biosynthesis of several important metabolites involves the consumption of L-methionine through the utilization of S-adenosyl-L-methionine (SAM), in a reaction that releases S-methyl-5'-thioadenosine (MTA). These metabilites include polyamines (see spermine biosynthesis, spermidine biosynthesis I and aminopropylcadaverine biosynthesis), ethene (see ethylene biosynthesis I (plants)), and bacterial auto-inducers (see autoinducer AI-1 biosynthesis). S-methyl-5'-thioadenosine is a strong inhibitor of polyamine biosynthesis and transmethylation reactions, and its concentration is tightly regulated through the methionine salvage cycle, where MTA is recycled through a series of reactions back to L-methionine. The methionine salvage pathway, also called the Yang cycle, is present with some variations in all types of organisms [PMID 19946895] (Escherichia coli is a notorious exception). It has been partially characterized from a number of organisms, including bacteria [PMID 8227039, 7852397, 8694776, 9880484, 11371200], plants, yeast [PMID 3906034], protozoal parasites [PMID 8585735, 11443076] and rat [PMID 7007366, 7068632, 7852397]. The pathway was best studied in the Gram-negative bacterium Klebsiella pneumoniae. While most of the pathway is conserved among all organisms, several variants exist that differ in the initial steps of the pathway, between S-methyl-5'-thioadenosine (MTA) and 5-(methylthio)ribulose 1-phosphate (MTRP). These variants, describing bacteria and plants, higher eukaryotes, and protozoa, are described by several pathways under S-methyl-5'-thioadenosine Degradation. This metabolic differences in the early steps of the methionine salvage pathway are being exploited for developing new drugs targeted against pathogenic microorganisms [PMID 2854458, 2153115, 1929327]. Several variants of the methionine salvage cycle are available in MetaCyc. The pathway shown here operates in bacteria and plants and includes polyamine biosynthesis. About This Pathway The pathway shown here depicts the formation of MTA by the production of the polyamine spermidine, although MTA is also formed during the biosynthesis of other polyamines. Unlike in higher eukaryotes, where the recycling of MTA to methionine starts with phosphorolytic cleavage by EC 2.4.2.28, S-methyl-5′-thioadenosine phosphorylase to yield S-(methyl-5-thio-α-D-ribose 1-phosphate, in most bacteria and plants this conversion is achieved by the action of two enzymes - EC 3.2.2.16, methylthioadenosine nucleosidase and EC 2.7.1.100, S-methyl-5-thioribose kinase, via the intermediate S-methyl-5-thio-D-ribose [PMID 8694776, 10574451] (see S-methyl-5'-thioadenosine degradation I). Once S-(methyl-5-thio-α-D-ribose 1-phosphate is formed, it is recycled back to L-methionine in 6 steps, comprising an isomerase, a dehydratase, an enolase, a phosphatase, an oxygenase, and a transaminase. The last enzyme, a glutamine-dependent transaminase, produces the byproduct 2-oxoglutaramate, which is believed to be toxic. Thus an additional enzyme, an ω-amidase that converts the latter to 2-oxoglutarate, is also considered a part of the pathway [PMID 24837359]. A few notes of interest about the enzymes of this pathway At least in some strains, such as Bacillus subtilis, EC 5.3.2.5, 2,3-diketo-5-methylthiopentyl-1-phosphate enolase, is a one of the few members of the RubisCO protein family [PMID 17352497]. The reaction catalyzed by EC 1.13.11.54, acireductone dioxygenase [iron(II)-requiring], can occur non-enzymatically in the presence of air. It is yet unknown whether the non-enzymatic reaction occurs in vivo [PMID 7852397]. If the enzyme that usually catalyzes this reaction binds a Ni2+ instead of Fe2+, it catalyzes a different reaction (EC 1.13.11.53, acireductone dioxygenase (Ni2+-requiring)), forming a shunt of the methionine salvage pathway (see 3-methylthiopropanoate biosynthesis) [PMID 7852397, 9880484, 11371200]. While the purpose of this shunt is yet unknown, it has been suggested that it may provide a mechanism for regulating L-methionine levels in vivo [PMID 11371200]. In some organisms, such as Klebsiella oxytoca, the reactions catalyzed by EC 5.3.2.5, 2,3-diketo-5-methylthiopentyl-1-phosphate enolase (MtnW) and EC 3.1.3.87, 2-hydroxy-3-keto-5-methylthiopentenyl-1-phosphate phosphatase (MtnX) are catalyzed by a single enzyme, EC 3.1.3.77, acireductone synthase (MtnC).

Reaction steps:
[S-adenosyl-L-methionine biosynthesis]
1. ATP + L-methionine + H2O => S-adenosyl-L-methionine + phosphate + diphosphate (EC 2.5.1.6; S-ADENMETSYN-RXN)
   enzyme: methionine adenosyltransferase, encoded by CACGENE08783, CACGENE16236, CACGENE00700, CACGENE02604, CACGENE22250, CACGENE03019, CACGENE23955, CACGENE05358
[spermidine biosynthesis I]
2. S-adenosyl-L-methionine + H+ => S-adenosyl 3-(methylsulfanyl)propylamine + CO2 (EC 4.1.1.50; SAMDECARB-RXN)
   enzyme: S-adenosylmethionine decarboxylase, encoded by CACGENE12221, CACGENE16872, CACGENE17608, CACGENE21927, CACGENE02806, CACGENE24602, CACGENE05810, CACGENE25268
3. putrescine + S-adenosyl 3-(methylsulfanyl)propylamine => H+ + spermidine + S-methyl-5'-thioadenosine (EC 2.5.1.16; SPERMIDINESYN-RXN)
   enzyme: spermidine synthase, encoded by CACGENE14538, CACGENE18684, CACGENE21439, CACGENE07154
[S-methyl-5'-thioadenosine degradation I]
4. S-methyl-5'-thioadenosine + H2O => 5-(methylsulfanyl)-D-ribose + adenine (EC 3.2.2.9, 3.2.2.16; METHYLTHIOADENOSINE-NUCLEOSIDASE-RXN)
   enzyme: 5'-methylthioadenosine nucleosidase, encoded by CACGENE13939
5. ATP + 5-(methylsulfanyl)-D-ribose => H+ + ADP + S-methyl-5-thio-α-D-ribose 1-phosphate (EC 2.7.1.100; 5-METHYLTHIORIBOSE-KINASE-RXN)
   enzyme: MTR kinase, encoded by CACGENE04125

Genes (22): CACGENE08783, CACGENE16236, CACGENE00700, CACGENE02604, CACGENE22250, CACGENE03019, CACGENE23955, CACGENE05358, CACGENE12221, CACGENE16872, CACGENE17608, CACGENE21927, CACGENE02806, CACGENE24602, CACGENE05810, CACGENE25268, CACGENE14538, CACGENE18684, CACGENE21439, CACGENE07154, CACGENE13939, CACGENE04125
